Pathway: Sulfoquinovose metabolism - Salvia miltiorrhiza (redroot sage)
KEGG pathway smil00566
Organism: Salvia miltiorrhiza (redroot sage) (Eukaryotes > Plants > Eudicots > Mint family)
The steps and any description are KEGG's general ones. This genome's genes are matched to them by orthology.
Only part of this genome's gene assignments is listed here.

Sulfoquinovosyldiacylglycerol (SQDG) biosynthesis, glucose-1P => SQDG (module M01048, complete in this genome)
1. D-Glucose 1-phosphate => UDP-glucose. UTP + D-Glucose 1-phosphate <=> Diphosphate + UDP-glucose (R00289, EC 2.7.7.9). Catalysed by UTP---glucose-1-phosphate uridylyltransferase: 131020029.
2. UDP-glucose => UDP-6-sulfoquinovose. UDP-glucose + Sulfite <=> UDP-6-sulfoquinovose + H2O (R05775, EC 3.13.1.1). Catalysed by UDP-sulfoquinovose synthase: 131015374.
3. UDP-6-sulfoquinovose + 1,2-Diacyl-sn-glycerol => Sulfoquinovosyldiacylglycerol. UDP-6-sulfoquinovose + 1,2-Diacyl-sn-glycerol <=> Sulfoquinovosyldiacylglycerol + UDP (R06867). Catalysed by sulfoquinovosyltransferase: 131022588.

Further reactions
* (2R)-3-Sulfolactate <=> 3-Sulfopyruvate. (2R)-3-Sulfolactate + NAD+ <=> 3-Sulfopyruvate + NADH + H+ (R07136, EC 1.1.1.37). Catalysed by malate dehydrogenase: 130999789, 131001199, 131020616; malate dehydrogenase: 131001798, 131005213, 131008965, 131012052, 131012055, 131020408.

Modules complete in this genome
* Sulfoquinovosyldiacylglycerol (SQDG) biosynthesis, glucose-1P => SQDG (M01048)
